UMP biosynthesis via salvage pathway in Pogonomyrmex barbatus

Class: Pyrimidine metabolism. Proteins placed by automatic annotation (unreviewed entries).

Sub-pathway: UMP from uridine
Step 1 of 1: uridine/cytidine kinase (EC 2.7.1.48). Genes: LOC105433922 (A0A6I9WU66)
  uridine + ATP = UMP + ADP + H(+) [RHEA:16825]
  cytidine + ATP = CMP + ADP + H(+) [RHEA:24674]
Step 1 of 1: uridine/cytidine kinase (EC 2.7.1.48). Genes: LOC105424154 (A0A6I9VU17)
  cytidine + ATP = CMP + ADP + H(+) [RHEA:24674]
  uridine + ATP = UMP + ADP + H(+) [RHEA:16825]
